Organism: Glycine soja

Inferred computationally, by protein orthology, from the curated rice pathway; names of forms and residue numbers follow that pathway's proteins.

Steps (the source gives no order; links and order are inferred where one step's product is used by another):

Reaction 1: Expression of RCN1
Outputs: LOC114403570
Compartment: nucleoplasm
Followed by: step 2

Reaction 2: Translocation of RCN1
Inputs: LOC114403570 [nucleoplasm]
Outputs: LOC114403570 [cytosol]
Followed by: step 3

Reaction 3: Formation of RCN:14-3-3 tetramer
Inputs: 2 Homologues of 14-3-3 (LOC_Os02g36974) + 2 LOC114403570
Outputs: RCN:14-3-3 tetramer
Compartment: cytosol
Where:
  Homologues of 14-3-3 (LOC_Os02g36974) = any of LOC114423828, LOC114396026
  RCN:14-3-3 tetramer = complex of 2 Homologues of 14-3-3 (LOC_Os02g36974), 2 LOC114403570
Followed by: step 4

Reaction 4: Translocation of RCN:14-3-3 tetramer
Inputs: RCN:14-3-3 tetramer [cytosol]
Outputs: RCN:14-3-3 tetramer [nucleoplasm]

Reaction 5: Expression of ABF1
Outputs: Homologues of ABF1
Compartment: nucleoplasm
Where:
  Homologues of ABF1 = any of LOC114421434, LOC114412608, LOC114372504, LOC114422225, LOC114401443

Genes (8): LOC114372504, LOC114396026, LOC114401443, LOC114403570, LOC114412608, LOC114421434, LOC114422225, LOC114423828

These steps make up the pathway: Severe drought
Plant Reactome R-GSO-9928831

Parent pathway: Flowering under drought stress